Peptidoglycan recycling in Amycolatopsis australiensis

Class: Cell wall biogenesis. Proteins placed by automatic annotation (unreviewed entries).

Member: anhydro-N-acetylmuramic acid kinase (EC 2.7.1.170). Genes: anmK (SAMN04489730_7900, A0A1K1T4L9)
  1,6-anhydro-N-acetyl-beta-muramate + ATP + H2O = N-acetyl-D-muramate 6-phosphate + ADP + H(+) [RHEA:24952]
